Endocytosis - Coffea arabica (coffee)
KEGG pathway carb04144
Organism: Coffea arabica (coffee) (Eukaryotes > Plants > Eudicots > Madder family)
Projected from a reference pathway through KEGG orthologs, so not all of it need apply to this organism.
Only part of this genome's gene assignments is listed here.
Class: Cellular Processes > Transport and catabolism

Genes
- 140008304: phosphatidylinositol 4-phosphate 5-kinase 9-like isoform X1 [K00889; EC 2.7.1.68]
- 113712113: phospholipase D delta-like [K01115; EC 3.1.4.4]
- 113712097: dynamin-2A [K01528; EC 3.6.5.5]
- 140015566: dynamin-2A-like [K01528; EC 3.6.5.5]
- 113730505: heat shock cognate 70 kDa protein 2-like [K03283]
- 113734766: actin-related protein 2/3 complex subunit 4 isoform X2 [K05755]
- 113691132: actin-related protein 2/3 complex subunit 1A isoform X3 [K05757]
- 113710655: actin-related protein 2/3 complex subunit 2A [K05758]
- 113734325: actin-related protein 2/3 complex subunit 2B-like [K05758]
- 140014356: actin-related protein 2/3 complex subunit 2A-like [K05758]
- 140014358: actin-related protein 2/3 complex subunit 2A-like [K05758]
- 140014360: actin-related protein 2/3 complex subunit 2A-like [K05758]
- 140014414: actin-related protein 2/3 complex subunit 2A-like [K05758]
- 113700343: ras-related protein RHN1 [K07887]
- 113709103: ras-related protein RABF2b [K07887]
- 113739606: ras-related protein RHN1-like [K07887]
- 113742641: ras-related protein RHN1 [K07887]
- 113701333: ras-related protein Rab7 isoform X1 [K07897; EC 3.6.5.2]
- 113731298: ras-related protein RABG3f isoform X1 [K07897; EC 3.6.5.2]
- 113695074: ras-related protein RABE1a-like [K07901]
- 113728824: ras-related protein RABE1c isoform X1 [K07901]
- 140008306: ras-related protein RABE1a-like [K07901]
- 113688469: ras-related protein YPT3 [K07904]
- 113726095: ras-related protein RABA1f-like [K07904]
- 113731935: ras-related protein RABA2a [K07904]
- 140006642: ras-related protein RABA1f [K07904]
- 113698246: ADP-ribosylation factor 1 [K07937]
- 113701268: ADP-ribosylation factor 1-like isoform X1 [K07937]
- 113727835: ADP-ribosylation factor 1-like isoform X1 [K07937]
- 113727837: ADP-ribosylation factor 1-like [K07937]
- 113729810: uncharacterized protein [K07937]
- 113733005: ADP-ribosylation factor isoform X2 [K07937]
- 113727678: F-actin-capping protein subunit alpha-like [K10364]
- 113732880: F-actin-capping protein subunit alpha [K10364]
- 113706871: AP-2 complex subunit mu [K11826]
- 113719527: AMSH-like ubiquitin thioesterase 2 isoform X1 [K11866; EC 3.4.19.12]
- 113739996: AMSH-like ubiquitin thioesterase 1 [K11866; EC 3.4.19.12]
- 113703932: vacuolar protein sorting-associated protein 25 isoform X1 [K12189]
- 113734763: clathrin interactor EPSIN 2 isoform X1 [K12471]
- 140004019: clathrin interactor EPSIN 3-like isoform X5 [K12471]
- 113736652: vacuolar protein sorting-associated protein 45 homolog isoform X1 [K12479]
- 113690549: EH domain-containing protein 1 [K12483]
- 140014506: EH domain-containing protein 2-like isoform X1 [K12483]
- 113688023: ADP-ribosylation factor GTPase-activating protein AGD5 isoform X1 [K12486]
- 113711645: ADP-ribosylation factor GTPase-activating protein AGD12-like [K12486]
- 113723758: probable ADP-ribosylation factor GTPase-activating protein AGD11 [K12486]
- 113725931: ADP-ribosylation factor GTPase-activating protein AGD5 isoform X1 [K12486]
- 113730910: ADP-ribosylation factor GTPase-activating protein AGD5-like isoform X1 [K12486]
- 113718952: ADP-ribosylation factor GTPase-activating protein AGD4 isoform X1 [K12489]
- 113719163: ADP-ribosylation factor GTPase-activating protein AGD3 isoform X1 [K12489]
- 140014740: ADP-ribosylation factor GTPase-activating protein AGD1-like isoform X1 [K12489]
- 113703731: probable ADP-ribosylation factor GTPase-activating protein AGD8 isoform X1 [K12493]
- 113706811: probable ADP-ribosylation factor GTPase-activating protein AGD9 isoform X1 [K12493]
- 113727937: brefeldin A-inhibited guanine nucleotide-exchange protein 2 [K18442]
- 113692407: ARF guanine-nucleotide exchange factor GNL2-like [K18443]
- 113695788: ARF guanine-nucleotide exchange factor GNL2-like [K18443]
- 113716666: ARF guanine-nucleotide exchange factor GNOM isoform X1 [K18443]
- 113701112: vacuolar protein sorting-associated protein 35A-like isoform X1 [K18468]
- 113712282: vacuolar protein sorting-associated protein 35B isoform X1 [K18468]
- 140004095: vacuolar protein sorting-associated protein 35B-like isoform X1 [K18468]
- 113718026: protein EARLY-RESPONSIVE TO DEHYDRATION 7, chloroplastic-like [K19366]
